# Caprolactam degradation - Streptomyces cathayae
KEGG pathway scay00930
Organism: Streptomyces cathayae (Prokaryotes > Bacteria > Actinomycetota > Streptomyces)
Derived from the reference map by orthology, which does not show that the pathway is active here.
Only part of this genome's gene assignments is listed here.
Class: Metabolism > Xenobiotics biodegradation and metabolism

Reactions
* 5-Carboxy-2-pentenoyl-CoA => (3S)-3-Hydroxyadipyl-CoA. 5-Carboxy-2-pentenoyl-CoA + H2O <=> (3S)-3-Hydroxyadipyl-CoA (R06942, EC 4.2.1.17). Catalysed by enoyl-CoA hydratase: PYS65_11065.
